MapMan bin: Vesicle trafficking > post-Golgi trafficking > target membrane fusion > membrane fusion complexes > Qa-type SNARE components > SYP4-group component
Species: Daucus carota
Database: MapMan bin assignment (PLAZA 5.0)
Identifier: 22.3.5.1.1.4
Parent bin: Vesicle trafficking > post-Golgi trafficking > target membrane fusion > membrane fusion complexes > Qa-type SNARE components

Genes assigned to this bin (1):
- DCAR_005411
